Heme biosynthesis in Hankyongella ginsenosidimutans W1-2-3

Genome GCF_005144965.1 (Alphaproteobacteria); 5 of 14 orthologous groups present.

- HemB, Delta-aminolevulinic acid dehydratase (porphobilinogen synthase) (COG0113; EC 4.2.1.24): E6W36_RS14050 (WP_222872989.1, 327 aa)
  2 5-aminolevulinate = porphobilinogen + 2 H2O + H(+)
- HemC, Porphobilinogen deaminase (COG0181; EC 2.5.1.61): E6W36_RS03260 (WP_246048072.1, 256 aa), E6W36_RS17600 (WP_246048417.1, 58 aa)
  4 porphobilinogen + H2O = hydroxymethylbilane + 4 NH4(+)
- HemD, Uroporphyrinogen-III synthase (COG1587; EC 4.2.1.75): E6W36_RS03265 (WP_222873736.1, 224 aa)
  hydroxymethylbilane = uroporphyrinogen III + H2O
- HemJ, Protoporphyrinogen oxidase HemJ (COG1981; EC 1.3.99.-): E6W36_RS07320 (WP_222874206.1, 149 aa)
- CysG2, Siroheme synthase (precorrin-2 oxidase/ferrochelatase domain) (COG1648; EC 1.3.1.76): E6W36_RS06390 (WP_222874108.1, 257 aa)
  precorrin-2 + NAD(+) = sirohydrochlorin + NADH + 2 H(+)
Not found in this genome: GlnS (COG0008), HemA (COG0373), HemL (COG0001), HemE (COG0407), HemF (COG0408), HemN (COG0635), FldA (COG0716), HemY (COG1232), HemH (COG0276)
